A KEGG organism pathway
Organism: Micrococcus sp. KBS0714 (Prokaryotes > Bacteria > Actinomycetota > Micrococcus)
The steps and any description are KEGG's general ones. This genome's genes are matched to them by orthology.

## Reaction sequence 1
1. D-Fructose 6-phosphate <=> D-Mannose 6-phosphate. D-Mannose 6-phosphate <=> D-Fructose 6-phosphate (R00772, EC 5.3.1.8). Catalysed by mannose-6-phosphate isomerase: manA (B1A86_00002360).
2. D-Mannose 6-phosphate <=> D-Mannose 1-phosphate (R01818, EC 5.4.2.8). Catalysed by phosphomannomutase: B1A86_00001480, B1A86_00002680.
3. D-Mannose 1-phosphate => GDP-mannose. GTP + D-Mannose 1-phosphate <=> Diphosphate + GDP-mannose (R00885, EC 2.7.7.13). Catalysed by mannose-1-phosphate guanylyltransferase: B1A86_00002175.

## Further reactions
- D-Fructose => D-Fructose 6-phosphate. ATP + D-Fructose <=> ADP + D-Fructose 6-phosphate (R00760, EC 2.7.1.4). Catalysed by fructokinase: B1A86_00000210.
- D-Fructose 6-phosphate => D-Fructose 1,6-bisphosphate. ATP + D-Fructose 6-phosphate <=> ADP + D-Fructose 1,6-bisphosphate (R00756, EC 2.7.1.11). Catalysed by ATP-dependent phosphofructokinase / diphosphate-dependent phosphofructokinase: B1A86_00008675.
- D-Fructose 1,6-bisphosphate => D-Fructose 6-phosphate. D-Fructose 1,6-bisphosphate + H2O <=> D-Fructose 6-phosphate + Orthophosphate (R00762, EC 3.1.3.11). Catalysed by fructose-1,6-bisphosphatase II: glpX (B1A86_00002355).
- D-Fructose 6-phosphate <=> D-Fructose 1,6-bisphosphate. Diphosphate + D-Fructose 6-phosphate <=> Orthophosphate + D-Fructose 1,6-bisphosphate (R00764, EC 2.7.1.90). Catalysed by ATP-dependent phosphofructokinase / diphosphate-dependent phosphofructokinase: B1A86_00008675.
- D-Fructose 1,6-bisphosphate <=> D-Glyceraldehyde 3-phosphate. D-Fructose 1,6-bisphosphate <=> Glycerone phosphate + D-Glyceraldehyde 3-phosphate (R01068, EC 4.1.2.13). Catalysed by fructose-bisphosphate aldolase, class I: B1A86_00003175; fructose-bisphosphate aldolase, class II: fbaA (B1A86_00000725).
- D-Glyceraldehyde 3-phosphate <=> Glycerone phosphate (R01015, EC 5.3.1.1). Catalysed by triosephosphate isomerase (TIM): B1A86_00005615.
- D-Fructose 1-phosphate <=> Glycerone phosphate + D-Glyceraldehyde (R02568, EC 4.1.2.13). Catalysed by fructose-bisphosphate aldolase, class I: B1A86_00003175; fructose-bisphosphate aldolase, class II: fbaA.
- D-Allose 6-phosphate <=> D-Allulose 6-phosphate (R09030, EC 5.3.1.6). Catalysed by ribose 5-phosphate isomerase B: B1A86_00004850.

Name of this pathway: Fructose and mannose metabolism - Micrococcus sp. KBS0714
KEGG pathway mick00051
Class: Metabolism > Carbohydrate metabolism

## Modules complete in this genome
- GDP-Man biosynthesis, Fru-6P => GDP-Man (M01000)
